L-threonine biosynthesis in Niastella vici

Class: Amino-acid biosynthesis. Proteins placed by automatic annotation (unreviewed entries).

Sub-pathway: L-threonine from L-aspartate
Step 1 of 5: aspartate kinase (EC 2.7.2.4). Genes: A3860_29410 (A0A1V9FUP3), A3860_28160 (A0A1V9FW95)
  L-aspartate + ATP = 4-phospho-L-aspartate + ADP [RHEA:23776]
Step 1 of 5: aspartate kinase (EC 2.7.2.4); homoserine dehydrogenase (EC 1.1.1.3). Genes: A3860_24185 (A0A1V9FYX6)
  L-aspartate + ATP = 4-phospho-L-aspartate + ADP [RHEA:23776]
  L-homoserine + NAD(+) = L-aspartate 4-semialdehyde + NADH + H(+) [RHEA:15757]
  L-homoserine + NADP(+) = L-aspartate 4-semialdehyde + NADPH + H(+) [RHEA:15761]
Step 2 of 5: aspartate-semialdehyde dehydrogenase (EC 1.2.1.11). Genes: asd (A3860_14455, A0A1V9G5P9)
  L-aspartate 4-semialdehyde + phosphate + NADP(+) = 4-phospho-L-aspartate + NADPH + H(+) [RHEA:24284]
Step 3 of 5: homoserine dehydrogenase (EC 1.1.1.3). Genes: A3860_24205 (A0A1V9FYQ0)
  L-homoserine + NADP(+) = L-aspartate 4-semialdehyde + NADPH + H(+) [RHEA:15761]
Step 4 of 5: homoserine kinase (EC 2.7.1.39). Genes: thrB (A3860_24190, A0A1V9FYP7)
  L-homoserine + ATP = O-phospho-L-homoserine + ADP + H(+) [RHEA:13985]
Step 5 of 5: threonine synthase (EC 4.2.3.1). Genes: A3860_25610 (A0A1V9FY25), A3860_24195 (A0A1V9FYU4)
  O-phospho-L-homoserine + H2O = L-threonine + phosphate [RHEA:10840]
